L-phenylalanine biosynthesis in Vagococcus vulneris

Class: Amino-acid biosynthesis. Proteins placed by automatic annotation (unreviewed entries).

Sub-pathway: phenylpyruvate from prephenate
Step 1 of 1: prephenate dehydratase (EC 4.2.1.51). Genes: pheA (CBF37_01465, A0A430A2Q2)
  prephenate + H(+) = 3-phenylpyruvate + CO2 + H2O [RHEA:21648]
